Lipoate biosynthesis in Picosynechococcus sp. PCC 7002

Genome GCF_000019485.1 (Cyanobacteriota); 2 of 3 orthologous groups present.

- LipA, Lipoate synthase (COG0320; EC 2.8.1.8): SYNPCC7002_RS03920 (WP_012306413.1, 301 aa), SYNPCC7002_RS07910 (WP_012307191.1, 300 aa)
  [[Fe-S] cluster scaffold protein carrying a second [4Fe-4S](2+) cluster] + N(6)-octanoyl-L-lysyl-[protein] + 2 oxidized [2Fe-2S]-[ferredoxin] + 2 S-adenosyl-L-methionine + 4 H(+) = [[Fe-S] cluster scaffold protein] + N(6)-[(R)-dihydrolipoyl]-L-lysyl-[protein] + 4 Fe(3+) + 2 hydrogen sulfide + 2 5'-deoxyadenosine + 2 L-methionine + 2 reduced [2Fe-2S]-[ferredoxin]
- LplA, Lipoate-protein ligase A (COG0095; EC 6.3.1.20): SYNPCC7002_RS07795 (WP_041443503.1, 236 aa)
  L-lysyl-[lipoyl-carrier protein] + (R)-lipoate + ATP = N(6)-[(R)-lipoyl]-L-lysyl-[lipoyl-carrier protein] + AMP + diphosphate + H(+)
Not found in this genome: LipB (COG0321)
